AMP biosynthesis via salvage pathway in Glutamicibacter uratoxydans

Class: Purine metabolism. Proteins placed by automatic annotation (unreviewed entries).

Sub-pathway: AMP from ADP
Step 1 of 1: adenylate kinase (EC 2.7.4.3). Genes: adk (AUR04nite_27100, A0A4Y4DUY6)
  AMP + ATP = 2 ADP [RHEA:12973]

Sub-pathway: AMP from adenine
Step 1 of 1: adenine phosphoribosyltransferase (EC 2.4.2.7). Genes: apt (AUR04nite_22030, A0A4Y4DW92)
  AMP + diphosphate = 5-phospho-alpha-D-ribose 1-diphosphate + adenine [RHEA:16609]
